Thiamine diphosphate biosynthesis in Solibacillus isronensis B3W22

Class: Cofactor biosynthesis. Proteins placed by automatic annotation (unreviewed entries).

Sub-pathway: 4-methyl-5-(2-phosphoethyl)-thiazole from 5-(2-hydroxyethyl)-4-methylthiazole
Step 1 of 1: hydroxyethylthiazole kinase (EC 2.7.1.50). Genes: thiM (B857_01391, K1KNW3)
  5-(2-hydroxyethyl)-4-methylthiazole + ATP = 4-methyl-5-(2-phosphooxyethyl)-thiazole + ADP + H(+) [RHEA:24212]

Sub-pathway: thiamine phosphate from 4-amino-2-methyl-5-diphosphomethylpyrimidine and 4-methyl-5-(2-phosphoethyl)-thiazole
Step 1 of 1: thiamine phosphate synthase (EC 2.5.1.3). Genes: thiE (B857_01393, K1L124)
  4-methyl-5-(2-phosphooxyethyl)-thiazole + 4-amino-2-methyl-5-(diphosphooxymethyl)pyrimidine + H(+) = thiamine phosphate + diphosphate [RHEA:22328]
  2-[(2R,5Z)-2-carboxy-4-methylthiazol-5(2H)-ylidene]ethyl phosphate + 4-amino-2-methyl-5-(diphosphooxymethyl)pyrimidine + 2 H(+) = thiamine phosphate + CO2 + diphosphate [RHEA:47844]
  2-(2-carboxy-4-methylthiazol-5-yl)ethyl phosphate + 4-amino-2-methyl-5-(diphosphooxymethyl)pyrimidine + 2 H(+) = thiamine phosphate + CO2 + diphosphate [RHEA:47848]

Not placed at a step:
Member: tRNA uracil 4-sulfurtransferase (EC 2.8.1.4). Genes: thiI (B857_03087, K1KJA9)
  [ThiI sulfur-carrier protein]-S-sulfanyl-L-cysteine + a uridine in tRNA + 2 reduced [2Fe-2S]-[ferredoxin] + ATP + H(+) = [ThiI sulfur-carrier protein]-L-cysteine + a 4-thiouridine in tRNA + 2 oxidized [2Fe-2S]-[ferredoxin] + AMP + diphosphate [RHEA:24176]
  [ThiS sulfur-carrier protein]-C-terminal Gly-Gly-AMP + S-sulfanyl-L-cysteinyl-[cysteine desulfurase] + AH2 = [ThiS sulfur-carrier protein]-C-terminal-Gly-aminoethanethioate + L-cysteinyl-[cysteine desulfurase] + A + AMP + 2 H(+) [RHEA:43340]
Member: aminopyrimidine aminohydrolase (EC 3.5.99.2). Genes: tenA (B857_01390, K1LNV7)
  4-amino-5-aminomethyl-2-methylpyrimidine + H2O = 4-amino-5-hydroxymethyl-2-methylpyrimidine + NH4(+) [RHEA:31799]
  thiamine + H2O = 5-(2-hydroxyethyl)-4-methylthiazole + 4-amino-5-hydroxymethyl-2-methylpyrimidine + H(+) [RHEA:17509]
